Organism: Pontibacterium sinense. Proteins placed by automatic annotation (unreviewed entries).

Sub-pathway: AMP from ADP
Step 1 of 1: adenylate kinase (EC 2.7.4.3). Genes: adk (IOQ59_18100, A0A8J7FMS4)
  AMP + ATP = 2 ADP [RHEA:12973]

Sub-pathway: AMP from adenine
Step 1 of 1: adenine phosphoribosyltransferase (EC 2.4.2.7). Genes: apt (IOQ59_20665, A0A8J7FH62)
  AMP + diphosphate = 5-phospho-alpha-D-ribose 1-diphosphate + adenine [RHEA:16609]

Pathway: AMP biosynthesis via salvage pathway (purine metabolism) in Pontibacterium sinense.
